DTTP biosynthesis in Pseudooctadecabacter jejudonensis

Class: Pyrimidine metabolism. Proteins placed by automatic annotation (unreviewed entries).

Member: thymidylate synthase (FAD) (EC 2.1.1.148). Genes: thyX (PSJ8397_00842, A0A1Y5RSK6)
  dUMP + (6R)-5,10-methylene-5,6,7,8-tetrahydrofolate + NADPH + H(+) = dTMP + (6S)-5,6,7,8-tetrahydrofolate + NADP(+) [RHEA:29043]
